CDP-diacylglycerol biosynthesis in Iodobacter ciconiae

Class: Phospholipid metabolism. Proteins placed by automatic annotation (unreviewed entries).

Sub-pathway: CDP-diacylglycerol from sn-glycerol 3-phosphate
Step 2 of 3: 1-acylglycerol-3-phosphate O-acyltransferase (EC 2.3.1.51). Genes: EJO50_01500 (A0A3S8ZP94)
  a 1-acyl-sn-glycero-3-phosphate + an acyl-CoA = a 1,2-diacyl-sn-glycero-3-phosphate + CoA [RHEA:19709]
Step 3 of 3: phosphatidate cytidylyltransferase (EC 2.7.7.41). Genes: EJO50_06350 (A0A3S8ZRL1), EJO50_07935 (A0A3S8ZSM6)
  a 1,2-diacyl-sn-glycero-3-phosphate + CTP + H(+) = a CDP-1,2-diacyl-sn-glycerol + diphosphate [RHEA:16229]
